Jasmonic acid biosynthesis

Organism: Oryza punctata
Source: Plant Reactome R-OPU-1119332; GO: jasmonic acid biosynthetic process (GO:0009695)

Inferred computationally, by protein orthology, from the curated rice pathway; names of forms and residue numbers follow that pathway's proteins.

Parent pathway: Hormone signaling, transport, and metabolism

Steps in order:

(1) Allene-oxide cyclase
Inputs: 12,13(S)-epoxylinolenate
Outputs: 12-oxo-cis-10,15-phytodienoate
Location: cytosol
Catalysed by: OPUNC03G06820, allene-oxide cyclase activity (EC 5.3.99.6)
Where:
  12,13(S)-epoxylinolenate = (9Z,13S,15Z)-12,13-epoxyoctadeca-9,11,15-trienoic acid
  12-oxo-cis-10,15-phytodienoate = (15Z)-12-oxophyto-10,15-dienoic acid
Next: step 2

(2) 12-oxophytodienoate reductase
Inputs: NADPH + 12-oxo-cis-10,15-phytodienoate + H+
Outputs: NADP+ + 3-oxo-2-(cis-2'-pentenyl)-cyclopentane-1-octanoate
Location: cytosol
Catalysed by: OPUNC08G15100, 12-oxophytodienoate reductase activity (EC 1.3.1.42)
Where:
  3-oxo-2-(cis-2'-pentenyl)-cyclopentane-1-octanoate = 8-[(1R,2R)-3-oxo-2-{(Z)-pent-2-en-1-yl}cyclopentyl]octanoic acid

(3) a phosphatidylcholine+H2O->a 1-acyl-2-lyso-glycerophosphocholine+linolenate
Inputs: PC + H2O
Outputs: 1-acylglycerophosphocholine + ALA
Location: cytosol
Catalysed by: phospholipase, A2-type glycerophospholipase activity (EC 3.1.1.4)
Where:
  PC = 1,2-diacyl-sn-glycero-3-phosphocholine
  ALA = alpha-linolenic acid
  phospholipase = any of OPUNC03G28550, OPUNC11G13560, OPUNC02G35630
Next: step 4

(4) O2+linolenate->13-HPOT
Inputs: ALA + O2
Outputs: 13-HPOT
Location: cytosol
Catalysed by: Linoleate 13S-lipoxygenase., linoleate 13S-lipoxygenase activity (EC 1.13.11.12)
Where:
  13-HPOT = (9Z,11E,13S,15Z)-13-hydroperoxyoctadeca-9,11,15-trienoic acid
  Linoleate 13S-lipoxygenase. = any of OPUNC03G05630, OPUNC04G12010, OPUNC02G06340, Homologues of lipoxygenase (LOC_OS08G39850.1)
  Homologues of lipoxygenase (LOC_OS08G39850.1) = any of OPUNC08G18090, OPUNC08G18100

Members (10): OPUNC02G06340, OPUNC02G35630, OPUNC03G05630, OPUNC03G06820, OPUNC03G28550, OPUNC04G12010, OPUNC08G15100, OPUNC08G18090, OPUNC08G18100, OPUNC11G13560